Hypericibacter-adhaerens (paromita98/RECONSTRUCTION-OF-GENOME-SCALE-METABOLIC-MODEL): ubiquinol-8 biosynthesis (prokaryotic)
Organism: Hypericibacter adhaerens
12 reactions and 2 genes.

1. rxn03391 (rxn03391_c0), EC 2.1.1.201
   S-Adenosyl-L-methionine + 2-Hexaprenyl-6-methoxy-1,4-benzoquinone => H+ + S-Adenosyl-homocysteine + 2-Hexaprenyl-3-methyl-6-methoxy-1,4-benzoquinone  (cytosol)
   Genes: NZ_CP042582_1_5861525_5860770

2. S-adenosyl-L-methionine:3-(all-trans-octaprenyl)benzene-1,2-diol 2-O-methyltransferase (rxn03395_c0), EC 2.1.1.222
   S-Adenosyl-L-methionine + 2-Octaprenyl-6-hydroxyphenol <=> H+ + S-Adenosyl-homocysteine + 2-Octaprenyl-6-methoxyphenol  (cytosol)
   Genes: NZ_CP042582_1_4710571_4711293

3. S-adenosyl-L-methionine:2-nonaprenyl-3-methyl-5-hydroxy-6-methoxy-1,4-benzoquinone 3-O-methyltransferase (rxn05003_c0), EC 2.1.1.64
   S-Adenosyl-L-methionine + 3-Demethylubiquinone-9 <=> S-Adenosyl-homocysteine + Ubiquinone-9  (cytosol)
   Genes: NZ_CP042582_1_4710571_4711293

4. 5-demethylubiquinone-8 methyltransferase (rxn08353_c0), EC 2.1.1.64
   S-Adenosyl-L-methionine + 2-Octaprenyl-3-methyl-5-hydroxy-6-methoxy-1,4-benzoquinol <=> H+ + S-Adenosyl-homocysteine + Ubiquinol-8  (cytosol)
   Genes: NZ_CP042582_1_4710571_4711293

5. 3-demethylubiquinone-9 3-o-methyltransferase (rxn11946_c0), EC 2.1.1.64
   S-Adenosyl-L-methionine + 2-Octaprenyl-3-methyl-5-hydroxy-6-methoxy-1,4-benzoquinone <=> H+ + S-Adenosyl-homocysteine + Ubiquinone-8  (cytosol)
   Genes: NZ_CP042582_1_4710571_4711293

6. S-adenosyl-L-methionine:3-polyprenylcatechol 1-O-methyltransferase (rxn14029_c0), EC 2.1.1.222
   S-Adenosyl-L-methionine + 3-Polyprenylcatechol <=> H+ + S-Adenosyl-homocysteine + 2-Polyprenyl-6-methoxyphenol  (cytosol)
   Genes: NZ_CP042582_1_4710571_4711293

7. R08781 (rxn15785_c0), EC 2.1.1.64
   S-Adenosyl-L-methionine + 2-Polyprenyl-3-methyl-5-hydroxy-6-methoxy-1,4-benzoquinone <=> H+ + S-Adenosyl-homocysteine + Q  (cytosol)
   Genes: NZ_CP042582_1_4710571_4711293

8. rxn03397_c0, EC 2.1.1.201
   S-Adenosyl-L-methionine + 2-Octaprenyl-6-methoxy-1,4-benzoquinone => H+ + S-Adenosyl-homocysteine + 2-Octaprenyl-3-methyl-6-methoxy-1,4-benzoquinone  (cytosol)
   Genes: NZ_CP042582_1_5861525_5860770

9. rxn03894 (rxn03894_c0), EC 2.5.1.39
   4-Hydroxybenzoate + all-trans-Hexaprenyl diphosphate => PPi + H+ + 3-Hexaprenyl-4-hydroxybenzoate  (cytosol)

10. solanesyl-diphosphate:4-hydroxybenzoate nonaprenyltransferase (rxn05034_c0), EC 2.5.1.39
   4-Hydroxybenzoate + Solanesyl diphosphate => PPi + H+ + Nonaprenyl-4-hydroxybenzoate  (cytosol)

11. 2-Octaprenyl-6-methoxy-benzoquinol methylase (rxn09039_c0), EC 2.1.1.201
   S-Adenosyl-L-methionine + 2-Octaprenyl-6-methoxy-1,4-benzoquinol => H+ + S-Adenosyl-homocysteine + 2-Octaprenyl3-methyl-6-methoxy- 1,4-benzoquinol  (cytosol)
   Genes: NZ_CP042582_1_5861525_5860770

12. R08774 (rxn15783_c0), EC 2.1.1.201
   S-Adenosyl-L-methionine + 2-Polyprenyl-6-methoxy-1,4-benzoquinone => H+ + S-Adenosyl-homocysteine + 2-Polyprenyl-3-methyl-6-methoxy-1,4-benzoquinone  (cytosol)
   Genes: NZ_CP042582_1_5861525_5860770

Genes: NZ_CP042582_1_5861525_5860770, NZ_CP042582_1_4710571_4711293